Cobalamin transport and metabolism - Phaeobacter bryozoorum
KEGG pathway pbrz04980
Organism: Phaeobacter bryozoorum (Prokaryotes > Bacteria > Alphaproteobacteria > Phaeobacter)
Projected from a reference pathway through KEGG orthologs, so not all of it need apply to this organism.
Only part of this genome's gene assignments is listed here.
Class: Organismal Systems > Digestive system

[Interactions and regulation (reference wiring, genes placed by orthology)]
* Cobamide coenzyme activates scpA.

[Genes]
* scpA (ACEQPH_08015): methylmalonyl-CoA mutase [K01847; EC 5.4.99.2]
